DTTP biosynthesis in Salmonella enterica subsp. enterica serovar Typhimurium str. 14028S

Class: Pyrimidine metabolism. Proteins placed by automatic annotation (unreviewed entries).

Member: thymidylate synthase (EC 2.1.1.45). Genes: thyA (STM14_3617, A0A0F6B679)
  dUMP + (6R)-5,10-methylene-5,6,7,8-tetrahydrofolate = 7,8-dihydrofolate + dTMP [RHEA:12104]
